Organism: Oceanibacterium hippocampi. Proteins placed by automatic annotation (unreviewed entries).

Member: molybdopterin synthase (EC 2.8.1.12). Genes: moaE (OCH7691_03754, A0A1Y5U1G2)
  2 [molybdopterin-synthase sulfur-carrier protein]-C-terminal-Gly-aminoethanethioate + cyclic pyranopterin phosphate + H2O = molybdopterin + 2 [molybdopterin-synthase sulfur-carrier protein]-C-terminal Gly-Gly + 2 H(+) [RHEA:26333]
Member: molybdopterin molybdotransferase (EC 2.10.1.1). Genes: moeA_1 (OCH7691_02293, A0A1Y5T4X7), moeA_2 (OCH7691_03752, A0A1Y5TZI2)
  adenylyl-molybdopterin + molybdate = Mo-molybdopterin + AMP + H(+) [RHEA:35047]
Member: GTP 3',8-cyclase (EC 4.1.99.22). Genes: moaA (OCH7691_04315, A0A1Y5TYS7)
  GTP + AH2 + S-adenosyl-L-methionine = (8S)-3',8-cyclo-7,8-dihydroguanosine 5'-triphosphate + 5'-deoxyadenosine + L-methionine + A + H(+) [RHEA:49576]
Member: cyclic pyranopterin monophosphate synthase (EC 4.6.1.17). Genes: moaC (OCH7691_02294, A0A1Y5T239)
  (8S)-3',8-cyclo-7,8-dihydroguanosine 5'-triphosphate = cyclic pyranopterin phosphate + diphosphate [RHEA:49580]
Other members. Genes: moaB (OCH7691_01323, A0A1Y5S797), moaD (OCH7691_03753, A0A1Y5TYW4)

Pathway: molybdopterin biosynthesis (cofactor biosynthesis) in Oceanibacterium hippocampi.
